Protein glycosylation in Glarea lozoyensis ATCC 20868

Class: Protein modification. Proteins placed by automatic annotation (unreviewed entries).

Member: UDP-N-acetylglucosamine--dolichyl-phosphate N-acetylglucosaminephosphotransferase (EC 2.7.8.15). Genes: GLAREA_02002 (S3CJW1)
  a di-trans,poly-cis-dolichyl phosphate + UDP-N-acetyl-alpha-D-glucosamine = an N-acetyl-alpha-D-glucosaminyl-diphospho-di-trans,poly-cis-dolichol + UMP [RHEA:13289]
Member: dolichyldiphosphatase (EC 3.6.1.43). Genes: GLAREA_01120 (S3CWE3)
  a di-trans,poly-cis-dolichyl diphosphate + H2O = a di-trans,poly-cis-dolichyl phosphate + phosphate + H(+) [RHEA:14385]
Member: dolichyl-phosphate beta-D-mannosyltransferase (EC 2.4.1.83). Genes: GLAREA_02751 (S3CK15)
  a di-trans,poly-cis-dolichyl phosphate + GDP-alpha-D-mannose = a di-trans,poly-cis-dolichyl beta-D-mannosyl phosphate + GDP [RHEA:21184]
Member: dolichyl-diphosphooligosaccharide--protein glycotransferase (EC 2.4.99.18). Genes: GLAREA_05705 (S3DD97)
  a di-trans,poly-cis-dolichyl diphosphooligosaccharide + L-asparaginyl-[protein] = N(4)-(oligosaccharide-(1->4)-N-acetyl-beta-D-glucosaminyl-(1->4)-N-acetyl-beta-D-glucosaminyl)-L-asparaginyl-[protein] + a di-trans,poly-cis-dolichyl diphosphate + H(+) [RHEA:22980]
Member: GDP-Man:Man2GlcNAc2-PP-dolichol alpha-1,6-mannosyltransferase (EC 2.4.1.257); GDP-Man:Man1GlcNAc2-PP-dolichol alpha-1,3-mannosyltransferase (EC 2.4.1.132). Genes: GLAREA_11972 (S3D256)
  an alpha-D-Man-(1->3)-beta-D-Man-(1->4)-beta-D-GlcNAc-(1->4)-alpha-D-GlcNAc-diphospho-di-trans,poly-cis-dolichol + GDP-alpha-D-mannose = an alpha-D-Man-(1->3)-[alpha-D-Man-(1->6)]-beta-D-Man-(1->4)-beta-D-GlcNAc-(1->4)-alpha-D-GlcNAc-diphospho-di-trans,poly-cis-dolichol + GDP + H(+) [RHEA:29519]
  a beta-D-Man-(1->4)-beta-D-GlcNAc-(1->4)-alpha-D-GlcNAc-diphospho-di-trans,poly-cis-dolichol + GDP-alpha-D-mannose = an alpha-D-Man-(1->3)-beta-D-Man-(1->4)-beta-D-GlcNAc-(1->4)-alpha-D-GlcNAc-diphospho-di-trans,poly-cis-dolichol + GDP + H(+) [RHEA:29515]
Member: GDP-Man:Man3GlcNAc2-PP-dolichol alpha-1,2-mannosyltransferase (EC 2.4.1.131). Genes: GLAREA_08732 (S3DHD6)
  an alpha-D-Man-(1->3)-[alpha-D-Man-(1->6)]-beta-D-Man-(1->4)-beta-D-GlcNAc-(1->4)-alpha-D-GlcNAc-diphospho-di-trans,poly-cis-dolichol + 2 GDP-alpha-D-mannose = an alpha-D-Man-(1->2)-alpha-D-Man-(1->2)-alpha-D-Man-(1->3)-[alpha-D-Man-(1->6)]-beta-D-Man-(1->4)-beta-D-GlcNAc-(1->4)-alpha-D-GlcNAc-diphospho-di-trans,poly-cis-dolichol + 2 GDP + 2 H(+) [RHEA:29523]
Member: dolichyl-P-Man:Man5GlcNAc2-PP-dolichol alpha-1,3-mannosyltransferase (EC 2.4.1.258). Genes: GLAREA_09261 (S3EFY4)
  an alpha-D-Man-(1->2)-alpha-D-Man-(1->2)-alpha-D-Man-(1->3)-[alpha-D-Man-(1->6)]-beta-D-Man-(1->4)-beta-D-GlcNAc-(1->4)-alpha-D-GlcNAc-diphospho-di-trans,poly-cis-dolichol + a di-trans,poly-cis-dolichyl beta-D-mannosyl phosphate = an alpha-D-Man-(1->2)-alpha-D-Man-(1->2)-alpha-D-Man-(1->3)-[alpha-D-Man-(1->3)-alpha-D-Man-(1->6)]-beta-D-Man-(1->4)-beta-D-GlcNAc-(1->4)-alpha-D-GlcNAc-diphospho-di-trans,poly-cis-dolichol + a di-trans,poly-cis-dolichyl phosphate + H(+) [RHEA:29527]
Member: dolichyl-P-Man:Man7GlcNAc2-PP-dolichol alpha-1,6-mannosyltransferase (EC 2.4.1.260). Genes: GLAREA_00829 (S3CXK6)
  an alpha-D-Man-(1->2)-alpha-D-Man-(1->2)-alpha-D-Man-(1->3)-[alpha-D-Man-(1->2)-alpha-D-Man-(1->3)-alpha-D-Man-(1->6)]-beta-D-Man-(1->4)-beta-D-GlcNAc-(1->4)-alpha-D-GlcNAc-diphospho-di-trans,poly-cis-dolichol + a di-trans,poly-cis-dolichyl beta-D-mannosyl phosphate = an alpha-D-Man-(1->2)-alpha-D-Man-(1->2)-alpha-D-Man-(1->3)-[alpha-D-Man-(1->2)-alpha-D-Man-(1->3)-[alpha-D-Man-(1->6)]-alpha-D-Man-(1->6)]-beta-D-Man-(1->4)-beta-D-GlcNAc-(1->4)-alpha-D-GlcNAc-diphospho-di-trans,poly-cis-dolichol + a di-trans,poly-cis-dolichyl phosphate + H(+) [RHEA:29535]
Member: dolichyl-P-Glc:Glc2Man9GlcNAc2-PP-dolichol alpha-1,2-glucosyltransferase (EC 2.4.1.256). Genes: GLAREA_03998 (S3DG88)
  an alpha-D-Glc-(1->3)-alpha-D-Glc-(1->3)-alpha-D-Man-(1->2)-alpha-D-Man-(1->2)-alpha-D-Man-(1->3)-[alpha-D-Man-(1->2)-alpha-D-Man-(1->3)-[alpha-D-Man-(1->2)-alpha-D-Man-(1->6)]-alpha-D-Man-(1->6)]-beta-D-Man-(1->4)-beta-D-GlcNAc-(1->4)-alpha-D-GlcNAc-diphospho-di-trans,poly-cis-dolichol + a di-trans,poly-cis-dolichyl beta-D-glucosyl phosphate = a alpha-D-Glc-(1->2)-alpha-D-Glc-(1->3)-alpha-D-Glc-(1->3)-alpha-D-Man-(1->2)-alpha-D-Man-(1->2)-alpha-D-Man-(1->3)-[alpha-D-Man-(1->2)-alpha-D-Man-(1->3)-[alpha-D-Man-(1->2)-alpha-D-Man-(1->6)]-alpha-D-Man-(1->6)]-beta-D-Man-(1->4)-beta-D-GlcNAc-(1->4)-alpha-D-GlcNAc-diphospho-di-trans,poly-cis-dolichol + a di-trans,poly-cis-dolichyl phosphate + H(+) [RHEA:29543]
Member: dolichyl-P-Glc:Glc1Man9GlcNAc2-PP-dolichol alpha-1,3-glucosyltransferase (EC 2.4.1.265). Genes: GLAREA_09920 (S3CV21)
  an alpha-D-Glc-(1->3)-alpha-D-Man-(1->2)-alpha-D-Man-(1->2)-alpha-D-Man-(1->3)-[alpha-D-Man-(1->2)-alpha-D-Man-(1->3)-[alpha-D-Man-(1->2)-alpha-D-Man-(1->6)]-alpha-D-Man-(1->6)]-beta-D-Man-(1->4)-beta-D-GlcNAc-(1->4)-alpha-D-GlcNAc-diphospho-di-trans,poly-cis-dolichol + a di-trans,poly-cis-dolichyl beta-D-glucosyl phosphate = an alpha-D-Glc-(1->3)-alpha-D-Glc-(1->3)-alpha-D-Man-(1->2)-alpha-D-Man-(1->2)-alpha-D-Man-(1->3)-[alpha-D-Man-(1->2)-alpha-D-Man-(1->3)-[alpha-D-Man-(1->2)-alpha-D-Man-(1->6)]-alpha-D-Man-(1->6)]-beta-D-Man-(1->4)-beta-D-GlcNAc-(1->4)-alpha-D-GlcNAc-diphospho-di-trans,poly-cis-dolichol + a di-trans,poly-cis-dolichyl phosphate + H(+) [RHEA:31307]
Member: ditrans,polycis-polyprenyl diphosphate synthase [(2E,6E)-farnesyl diphosphate specific] (EC 2.5.1.87). Genes: GLAREA_05597 (S3DGK2)
  n isopentenyl diphosphate + (2E,6E)-farnesyl diphosphate = a di-trans,poly-cis-polyprenyl diphosphate + n diphosphate [RHEA:53008]
Member: dolichyl-phosphate-mannose--protein mannosyltransferase (EC 2.4.1.109). Genes: GLAREA_03852 (S3CZ66), GLAREA_03070 (S3D505), GLAREA_10880 (S3DDK0)
  a di-trans,poly-cis-dolichyl beta-D-mannosyl phosphate + L-threonyl-[protein] = 3-O-(alpha-D-mannosyl)-L-threonyl-[protein] + a di-trans,poly-cis-dolichyl phosphate + H(+) [RHEA:53396]
  a di-trans,poly-cis-dolichyl beta-D-mannosyl phosphate + L-seryl-[protein] = 3-O-(alpha-D-mannosyl)-L-seryl-[protein] + a di-trans,poly-cis-dolichyl phosphate + H(+) [RHEA:17377]
Member: mannosyl-oligosaccharide 1,2-alpha-mannosidase (EC 3.2.1.113). Genes: GLAREA_07485 (S3D1E9), GLAREA_10111 (S3D7E7)
  N(4)-(alpha-D-Man-(1->2)-alpha-D-Man-(1->2)-alpha-D-Man-(1->3)-[alpha-D-Man-(1->2)-alpha-D-Man-(1->3)-[alpha-D-Man-(1->2)-alpha-D-Man-(1->6)]-alpha-D-Man-(1->6)]-beta-D-Man-(1->4)-beta-D-GlcNAc-(1->4)-beta-D-GlcNAc)-L-asparaginyl-[protein] (N-glucan mannose isomer 9A1,2,3B1,2,3) + 4 H2O = N(4)-(alpha-D-Man-(1->3)-[alpha-D-Man-(1->3)-[alpha-D-Man-(1->6)]-alpha-D-Man-(1->6)]-beta-D-Man-(1->4)-beta-D-GlcNAc-(1->4)-beta-D-GlcNAc)-L-asparaginyl-[protein] (N-glucan mannose isomer 5A1,2) + 4 beta-D-mannose [RHEA:56008]
  N(4)-(alpha-D-Man-(1->2)-alpha-D-Man-(1->2)-alpha-D-Man-(1->3)-[alpha-D-Man-(1->3)-[alpha-D-Man-(1->2)-alpha-D-Man-(1->6)]-alpha-D-Man-(1->6)]-beta-D-Man-(1->4)-beta-D-GlcNAc-(1->4)-beta-D-GlcNAc)-L-asparaginyl-[protein] (N-glucan mannose isomer 8A1,2,3B1,3) + 3 H2O = N(4)-(alpha-D-Man-(1->3)-[alpha-D-Man-(1->3)-[alpha-D-Man-(1->6)]-alpha-D-Man-(1->6)]-beta-D-Man-(1->4)-beta-D-GlcNAc-(1->4)-beta-D-GlcNAc)-L-asparaginyl-[protein] (N-glucan mannose isomer 5A1,2) + 3 beta-D-mannose [RHEA:56028]
Member: mannosyl-oligosaccharide 1,2-alpha-mannosidase (EC 3.2.1.113). Genes: GLAREA_11212 (S3EB10)
  N(4)-(alpha-D-Man-(1->2)-alpha-D-Man-(1->2)-alpha-D-Man-(1->3)-[alpha-D-Man-(1->3)-[alpha-D-Man-(1->2)-alpha-D-Man-(1->6)]-alpha-D-Man-(1->6)]-beta-D-Man-(1->4)-beta-D-GlcNAc-(1->4)-beta-D-GlcNAc)-L-asparaginyl-[protein] (N-glucan mannose isomer 8A1,2,3B1,3) + 3 H2O = N(4)-(alpha-D-Man-(1->3)-[alpha-D-Man-(1->3)-[alpha-D-Man-(1->6)]-alpha-D-Man-(1->6)]-beta-D-Man-(1->4)-beta-D-GlcNAc-(1->4)-beta-D-GlcNAc)-L-asparaginyl-[protein] (N-glucan mannose isomer 5A1,2) + 3 beta-D-mannose [RHEA:56028]
  N(4)-(alpha-D-Man-(1->2)-alpha-D-Man-(1->2)-alpha-D-Man-(1->3)-[alpha-D-Man-(1->2)-alpha-D-Man-(1->3)-[alpha-D-Man-(1->2)-alpha-D-Man-(1->6)]-alpha-D-Man-(1->6)]-beta-D-Man-(1->4)-beta-D-GlcNAc-(1->4)-beta-D-GlcNAc)-L-asparaginyl-[protein] (N-glucan mannose isomer 9A1,2,3B1,2,3) + 4 H2O = N(4)-(alpha-D-Man-(1->3)-[alpha-D-Man-(1->3)-[alpha-D-Man-(1->6)]-alpha-D-Man-(1->6)]-beta-D-Man-(1->4)-beta-D-GlcNAc-(1->4)-beta-D-GlcNAc)-L-asparaginyl-[protein] (N-glucan mannose isomer 5A1,2) + 4 beta-D-mannose [RHEA:56008]
Member: polyprenal reductase (EC 1.3.1.94). Genes: GLAREA_05521 (S3ED17)
  a di-trans,poly-cis-dolichal + NADP(+) = a di-trans,poly-cis-polyprenal + NADPH + H(+) [RHEA:80727]
Other members. Genes: GLAREA_02281 (S3CMD8), GLAREA_00162 (S3CVM0), GLAREA_00784 (S3CXG2), GLAREA_12707 (S3D2M2), GLAREA_04702 (S3D7C7), GLAREA_07172 (S3DAL3), GLAREA_10083 (S3DBA8), GLAREA_11000 (S3DTQ7), GLAREA_09249 (S3DYS0), GLAREA_12459 (S3DZF5), GLAREA_05761 (S3EDR1), GLAREA_09076 (S3EFF3)
